IgSF CAM signaling - Chiloscyllium plagiosum (whitespotted bambooshark)
KEGG pathway cpla04517
Organism: Chiloscyllium plagiosum (whitespotted bambooshark) (Eukaryotes > Animals > other Vertebrates > Cartilaginous fishes)
The steps and any description are KEGG's general ones. This genome's genes are matched to them by orthology.

Interactions and regulation (reference wiring, genes placed by orthology):
- Key: -> activation, -| inhibition, => induced expression, =| repressed expression, --- binding, -+- dissociation, ..> indirect effect, -/- lost interaction, ... state change.
- nrcama --- nrcama
- nrcama -> the complex of 122551427 [NRP2] + plxna4/plxna2/122558816 [PLXNA]; ank2b/ank3b; ezrb; kcnq2b/kcnq3
- ank2b/ank3b --- sptbn4b group (sptbn4b, sptbn1, sptbn5, sptan1, 122543854 [SPTBN2])
- ezrb --- actb2 group (actb2, 122546928 [ACTB_G1], 122548799 [ACTB_G1], 122548800 [ACTB_G1], 122548801 [ACTB_G1], 122548802 [ACTB_G1], 122548948 [ACTB_G1], 122548949 [ACTB_G1], 122562165 [ACTB_G1])
- nfasca --- nrcama
- cntn1b/cntn2 --- nrcama
- gldn --- nrcama
- ntn1a/122560669 [NTN1] --- dcc
- dcc -> ptk2aa; 122555801 [NCK1]; pak1; plcg1/plcg2/122548917 [PLCG1]
- ptk2aa -> 122548458 [FYN]/122563474 [FYN]/122560199 [SRC]
- 122548458 [FYN]/122563474 [FYN]/122560199 [SRC] -> 122558846 [RHOA]
- plcg1/plcg2/122548917 [PLCG1] -> D-myo-Inositol 1,4,5-trisphosphate
- pak1 -> cdc42; 122542237 [RAC1]/122542238 [RAC1]/122560598 [RAC1]
- 122555801 [NCK1] -> cdc42; 122542237 [RAC1]/122542238 [RAC1]/122560598 [RAC1]
- ntn1a/122560669 [NTN1] --- the complex of unc5b group (unc5b, unc5a, 122539499 [UNC5], 122543063 [UNC5]) + dcc
- the complex of unc5b group + dcc -> ptpn11b/ptpn11a
- 122560199 [SRC] -> the complex of unc5b group + dcc (phosphorylation)
- ptk2aa -> the complex of unc5b group + dcc (phosphorylation)
- jam2a/jam3b --- jam2a
- jam2a -> the complex of pard3aa + pard6a/122560062 [PARD6]/122564350 [PARD6] + prkci; tjp1a/tjp2a
- itga4/122550082 [ITGB1]/122550083 [ITGB1] --- jam2a
- jam2a/jam3b --- jam3b
- jam3b -> the complex of pard3aa + pard6a/122560062 [PARD6]/122564350 [PARD6] + prkci; tjp1a/tjp2a
- cxadr --- jam3b
- itgb2 --- jam3b
- afdna -> rap1aa/122559705 [RAP1B]
- rapgef6/rapgef2b -> rap1aa/122559705 [RAP1B]
- gldn --- nfasca
- nfasca -> ank2b/ank3b; ezrb; 122543258 [SCN8A]
- slit2/122561411 [SLIT1] --- robo1/robo2
- robo1/robo2 -> srgap1a/srgap2/122559274 [SRGAP]; abl1
- robo1/robo2 -| akt1/122542840 [AKT]/122552657 [AKT]
- abl1 -| ctnnb1 (phosphorylation)
- ctnnb1 --- 122548761 [CDH2]
- srgap1a/srgap2/122559274 [SRGAP] -| cdc42; 122558846 [RHOA]
- akt1/122542840 [AKT]/122552657 [AKT] -| gsk3ba (phosphorylation)
- gsk3ba -| ctnnb1 (phosphorylation)
- robo3 -> robo1/robo2
- itgb3b --- jam3b
- 122555390 [JAM4] --- 122555390 [JAM4]
- 122555390 [JAM4] -> magi1b
- jam3b --- cxadr
- cxadr -> tjp1a; mpdz; magi1b; rapgef6
- magi1b -> rap1aa/122559705 [RAP1B]
- rapgef6 -> rap1aa/122559705 [RAP1B]
- cxadr --- cxadr
- nrcama --- nfasca
- the complex of cntnap1 + cntn1b --- nfasca
- slit2 --- robo2
- robo2 -| 122555801 [NCK1]
- robo2 -> srgap1a/srgap2/122559274 [SRGAP]
- srgap1a/srgap2/122559274 [SRGAP] -| the complex of 122542322 [MYH9s]/122560464 [MYH9s]/122562058 [MYH9s] + 122549039 [MYL12] group (122549039 [MYL12], 122551023 [MYL9], 122560196 [MYL9], 122543383 [MYL6])
- 122555801 [NCK1] -> the complex of wasla + pak4 group (pak4, pak1, pak5, 122553999 [PAK4], 122555720 [PAK2], 122557344 [PAK3])
- the complex of wasla + pak4 group -> actb2 group
- esama --- esama
- esama -> magi1b
- clmpa --- clmpa
- clmpa -> tjp1a
- cntn1b --- cntn1b
- cntn1b -> epb41l2/122549365 [EPB41L1_2_3]; 122548458 [FYN]/122563474 [FYN]
- epb41l2/122549365 [EPB41L1_2_3] --- sptan1/122543854 [SPTBN2]
- nfasca --- cntn1b
- nrcama --- cntn1b
- cntn2 --- cntn2
- cntn2 -> epb41l2/122549365 [EPB41L1_2_3]; kcna4 group (kcna4, 122561638 [KCNA1], 122563345 [KCNA2], 122561640 [KCNA6]); lyn
- cntnap1 -> cntn1b
- slit2 --- the complex of robo1 + robo4
- the complex of robo1 + robo4 -> unc5b group; cdc42; 122548062 [PXN]; git1
- unc5b group -| kdr
- git1 -| 122542863 [ARF6]/122547175 [ARF6]/122553006 [ARF6]
- 122542863 [ARF6]/122547175 [ARF6]/122553006 [ARF6] -> 122542237 [RAC1]/122542238 [RAC1]/122560598 [RAC1]
- 122548062 [PXN] -| 122542863 [ARF6]/122547175 [ARF6]/122553006 [ARF6]
- cdc42 -> 122562235 [BAIAP2]
- 122562235 [BAIAP2] -> actb2 group (indirect effect)
- 122562121 [PTPRD]/122554240 [PTPRF]/122565203 [PTPRS] --- 122562121 [PTPRD]/122554240 [PTPRF]/122565203 [PTPRS]
- 122562121 [PTPRD]/122554240 [PTPRF]/122565203 [PTPRS] -> ppfia3 group (ppfia3, ppfia1, ppfia2, ppfia4); caskin1/caskin2b; 122550233 [TRIO]
- ppfia3 group -> rims1a; git1; grip2b/grip1
- 122550233 [TRIO] -> 122558846 [RHOA]; 122542237 [RAC1]/122542238 [RAC1]/122560598 [RAC1]
- lrfn5a --- 122562121 [PTPRD]/122554240 [PTPRF]/122565203 [PTPRS]
- lrrc4ba --- 122562121 [PTPRD]/122554240 [PTPRF]/122565203 [PTPRS]
- lrrc4ca --- 122554240 [PTPRF]
- ncam1a/ncam2a --- cntn2
- nrcama --- cntn2
- appa --- cntn2
- 122550254 [CNTNAP2] -> cntn2
- kirrel3a --- kirrel3a
- kirrel3a -> cd2ap; tjp1a; 122555801 [NCK1]; the complex of pard3aa + pard6a/122560062 [PARD6]/122564350 [PARD6] + prkci
- 122555801 [NCK1] -> wasla (indirect effect)
- wasla -> arpc5lb group (arpc5lb, arpc4, arpc3, arpc1b, actr3, arpc2, 122554458 [ARPC5], 122560530 [ARPC1A_B], 122550120 [ACTR3], 122553124 [ACTR2]) (indirect effect)
- arpc5lb group -> actb2 group
- tjp1a -> magi1b/magi2a (indirect effect)
- magi1b/magi2a -> actb2 group
- cd2ap -> 122554482 [NPHS2] (indirect effect)
- 122554482 [NPHS2] -> 122553908 [TRPC6]; actb2 group
- 122540954 [NTRK3] --- 122565203 [PTPRS]
- 122565203 [PTPRS] -> ctnnb1 (dephosphorylation)
- ctnnb1 --- cdh31
- slitrk1 group (slitrk1, slitrk5, slitrk6, slitrk2) --- 122565203 [PTPRS]
- il1rapl1b/il1rapl2 --- 122562121 [PTPRD]
- 122562121 [PTPRD] -> mtss2b/122549183 [MTSS1]
- 122556134 [IL1RAP] --- 122562121 [PTPRD]
- nlgn4xa group (nlgn4xa, nlgn1, nlgn3a, 122544416 [NLGN]) --- 122562121 [PTPRD]
- 122558846 [RHOA] group (122558846 [RHOA], 122542237 [RAC1], 122542238 [RAC1], 122560598 [RAC1]) -> ptk2aa; bcar1; 122548062 [PXN]; mylk3 group (mylk3, mylk4b, 122540007 [MYLK], 122551600 [MYLK]) (indirect effect)
- 122558846 [RHOA] group -> msna/ezrb/122550719 [RDX]; actn1/122542742 [ACTN1_4]
- actn1/122542742 [ACTN1_4] --- actb2 group
- msna/ezrb/122550719 [RDX] --- actb2 group
- prkcaa/prkcba -> mapk11 group (mapk11, zgc:171775, 122561715 [P38], 122563201 [P38], 122563202 [P38]); mapk8a/mapk10/122556642 [JNK]; mapk1 (indirect effect)
- slitrk1/slitrk3a/slitrk2 --- 122562121 [PTPRD]
- nectin1b/122550453 [NECTIN3] --- nectin1b
- nectin1b -> afdna
- afdna -> lmo7a; ssx2ipa/122547114 [SSX2IP]; actn1/122542742 [ACTN1_4]; 122541752 [SORBS1]; vcla; cdc42
- ssx2ipa/122547114 [SSX2IP] -> actb2 group
- lmo7a -> actb2 group
- actn1/122542742 [ACTN1_4] -> actb2 group
- cdc42 -> iqgap1 (indirect effect)
- rap1aa/122559705 [RAP1B] -> iqgap1 (indirect effect)
- 122541752 [SORBS1] -> actb2 group
- vcla -> actb2 group
- 122550453 [NECTIN3]/122544222 [NECTIN2] --- 122544222 [NECTIN2]
- 122544222 [NECTIN2] -> afdna
- 122555096 [TIGIT] --- 122544222 [NECTIN2]
- GD1b/D-Galactosyl-N-acetyl-D-galactosaminyl-(N-acetylneuraminyl)-D-galactosyl-D-glucosylceramide/N-Acetylneuraminyl-D-galactosyl-N-acetyl-D-galactosaminyl-(N-acetylneuraminyl)-D-galactosyl-D-glucosylceramide --- 122544193 [MAG]
- 122544193 [MAG] -> 122539927 [TUBA] group (122539927 [TUBA], 122543305 [TUBA], 122543306 [TUBA], 122543307 [TUBA], 122545707 [TUBA], 122545722 [TUBA], 122545740 [TUBA], 122545763 [TUBA], 122546961 [TUBA], 122547696 [TUBA], 122548201 [TUBA], 122551809 [TUBA], 122551811 [TUBA], 122551812 [TUBA], 122551814 [TUBA], 122551815 [TUBA], 122551950 [TUBA], 122563340 [TUBA], 122540782 [TUBB], 122541496 [TUBB], 122544975 [TUBB], 122548860 [TUBB], 122558329 [TUBB], 122559998 [TUBB], 122564498 [TUBB], 122564705 [TUBB], 122564706 [TUBB], 122564723 [TUBB], 122564724 [TUBB]); 122562779 [DYNLL]/122563976 [DYNLL]
- 122557307 [SH2D1A] -> 122548458 [FYN]/122563474 [FYN]/122563454 [LCK]
- 122548458 [FYN]/122563474 [FYN]/122563454 [LCK] -> prkcq; inpp5d (phosphorylation)
- inpp5d -> dok1b (indirect effect)
- dok1b -> rasa1a (indirect effect)
- cd226 --- 122544222 [NECTIN2]
- nectin1b/122550453 [NECTIN3]/122544222 [NECTIN2] --- 122550453 [NECTIN3]
- 122550453 [NECTIN3] -> afdna
- 122555096 [TIGIT] --- 122550453 [NECTIN3]
- cadm1a/122554859 [CADM2]/122550453 [NECTIN3] --- cadm1a
- cadm1a -> mpp3a/pals2a; epb41l2/122549365 [EPB41L1_2_3]
- mpp3a/pals2a -> actb2 group (indirect effect)
- epb41l2/122549365 [EPB41L1_2_3] -> actb2 group (indirect effect)
- 122550908 [SH2D1B]/si:ch73-264p11.1 -> 122548458 [FYN]/122563474 [FYN]
- 122548458 [FYN]/122563474 [FYN] -> plcg1/plcg2/122548917 [PLCG1] (phosphorylation)
- plcg1/plcg2/122548917 [PLCG1] -> Calcium cation (indirect effect)
- plcg1/plcg2/122548917 [PLCG1] -> mapk1 (indirect effect)
- crtam --- cadm1a
- 122544222 [NECTIN2] --- cd226
- cd226 -> the complex of itgb2 + 122548458 [FYN]/122563474 [FYN]; 122561952 [GRB2]
- 122561952 [GRB2] -> lcp2a
- 122561952 [GRB2] -> pik3r1 group (pik3r1, pik3cd, pik3cb, 122544358 [PIK3CA_B_D]) (indirect effect)
- pik3r1 group -> akt1/122542840 [AKT]/122552657 [AKT] (indirect effect)
- akt1/122542840 [AKT]/122552657 [AKT] -| foxo1a (phosphorylation)
- lcp2a -> vav2/vav1 (indirect effect)
- vav2/vav1 -> plcg1/plcg2/122548917 [PLCG1] (indirect effect)
- pik3r1 group -> 122560705 [PDPK1] (indirect effect)
- 122560705 [PDPK1] -> akt1/122542840 [AKT]/122552657 [AKT] (indirect effect)
- 122550453 [NECTIN3]/122544222 [NECTIN2] --- 122555096 [TIGIT]
- 122555096 [TIGIT] -> 122561952 [GRB2]
- 122561952 [GRB2] -> inpp5d
- inpp5d -| map2k1/map2k2a; pik3r1 group; traf6 (indirect effect)

Genes:
- 122540007: myosin light chain kinase, smooth muscle-like isoform X1 [K00907; EC 2.7.11.18]
- 122551600: myosin light chain kinase, smooth muscle-like isoform X1 [K00907; EC 2.7.11.18]
- mylk3 (122558388): myosin light chain kinase 3 isoform X1 [K00907; EC 2.7.11.18]
- mylk4b (122564466): myosin light chain kinase 3 isoform X1 [K00907; EC 2.7.11.18]
- pik3cd (122540433): phosphatidylinositol 4,5-bisphosphate 3-kinase catalytic subunit delta isoform [K00922; EC 2.7.1.153]
- 122544358: phosphatidylinositol 4,5-bisphosphate 3-kinase catalytic subunit alpha isoform isoform X1 [K00922; EC 2.7.1.153]
- pik3cb (122555841): phosphatidylinositol 4,5-bisphosphate 3-kinase catalytic subunit beta isoform [K00922; EC 2.7.1.153]
- 122548917: 1-phosphatidylinositol 4,5-bisphosphate phosphodiesterase gamma-1-like isoform X1 [K01116; EC 3.1.4.11]
- plcg1 (122560240): 1-phosphatidylinositol 4,5-bisphosphate phosphodiesterase gamma-1 [K01116; EC 3.1.4.11]
- ctnnb1 (122564524): catenin beta-1 isoform X1 [K02105]
- pik3r1 (122558110): phosphatidylinositol 3-kinase regulatory subunit alpha isoform X1 [K02649]
- prkcaa (122562281): protein kinase C alpha type isoform X1 [K02677; EC 2.7.11.13]
- gsk3ba (122555232): glycogen synthase kinase-3 beta [K03083; EC 2.7.11.26]
- inpp5d (122555766): phosphatidylinositol 3,4,5-trisphosphate 5-phosphatase 1 [K03084; EC 3.1.3.86]
- traf6 (122557956): TNF receptor-associated factor 6 [K03175; EC 2.3.2.27]
- fga (122553703): fibrinogen alpha chain [K03903]
- fgb (122553699): fibrinogen beta chain [K03904]
- fgg (122553705): fibrinogen gamma chain [K03905]
- pard3aa (122550085): partitioning defective protein 3 [K04237]
- rasa1a (122559261): ras GTPase-activating protein 1 isoform X1 [K04352]
- rap1aa (122563040): RAP1A, member of RAS oncogene family a [K04353]
- 122543124: fibroblast growth factor receptor 1-like [K04362; EC 2.7.10.1]
- 122561952: growth factor receptor-bound protein 2 [K04364]
- map2k1 (122540870): dual specificity mitogen-activated protein kinase kinase 1 [K04368; EC 2.7.12.2]
- map2k2a (122565176): dual specificity mitogen-activated protein kinase kinase 2 [K04369; EC 2.7.12.2]
- mapk1 (122562831): mitogen-activated protein kinase 1 [K04371; EC 2.7.11.24]
- 122542237: ras-related C3 botulinum toxin substrate 1-like [K04392]
- 122542238: ras-related C3 botulinum toxin substrate 1-like isoform X1 [K04392]
- 122560598: ras-related C3 botulinum toxin substrate 1 [K04392]
- cdc42 (122540222): cell division control protein 42 homolog isoform X1 [K04393]
- pak1 (122550933): serine/threonine-protein kinase PAK 1 isoform X1 [K04409; EC 2.7.11.1]
- 122555720: serine/threonine-protein kinase PAK 2-like [K04410; EC 2.7.11.1]
- mapk8a (122541809): mitogen-activated protein kinase 8 isoform X1 [K04440; EC 2.7.11.24]
- mapk10 (122552873): mitogen-activated protein kinase 10 isoform X1 [K04440; EC 2.7.11.24]
- 122556642: mitogen-activated protein kinase 9 isoform X1 [K04440; EC 2.7.11.24]
- zgc:171775 (122558886): STKc_p38 domain-containing protein [K04441; EC 2.7.11.24]
- 122561715: mitogen-activated protein kinase 12-like [K04441; EC 2.7.11.24]
- mapk11 (122561716): mitogen-activated protein kinase 11 isoform X1 [K04441; EC 2.7.11.24]
- 122563201: mitogen-activated protein kinase 13-like [K04441; EC 2.7.11.24]
- 122563202: mitogen-activated protein kinase 14 isoform X1 [K04441; EC 2.7.11.24]
- 122542840: RAC-beta serine/threonine-protein kinase [K04456; EC 2.7.11.1]
- 122552657: RAC-gamma serine/threonine-protein kinase isoform X1 [K04456; EC 2.7.11.1]
- akt1 (122553568): RAC-alpha serine/threonine-protein kinase isoform X1 [K04456; EC 2.7.11.1]
- 122558846: transforming protein RhoA isoform X1 [K04513]
- appa (122555414): amyloid beta (A4) precursor protein a isoform X1 [K04520]
- 122556134: interleukin 1 receptor accessory protein [K04723]
- 122543258: voltage-gated sodium channel type VIII alpha [K04840]
- 122561638: potassium voltage-gated channel Shaker-related subfamily A member 1 [K04874]
- 122563345: potassium voltage-gated channel Shaker-related subfamily A member 2 [K04875]
- kcna4 (122557641): potassium voltage-gated channel Shaker-related subfamily A member 4 [K04877]
- 122561640: potassium voltage-gated channel Shaker-related subfamily A member 6 [K04879]
- kcnq2b (122560320): potassium voltage-gated channel KQT-like subfamily member 2 [K04927]
- kcnq3 (122549064): potassium voltage-gated channel KQT-like subfamily member 3 [K04928]
- 122553908: transient receptor potential cation channel subfamily C member 6 [K04969]
- kdr (122550135): vascular endothelial growth factor receptor 2 isoform X1 [K05098; EC 2.7.10.1]
- 122540954: NT-3 growth factor receptor-like [K05101; EC 2.7.10.1]
- il1rapl1b (122555080): interleukin-1 receptor accessory protein-like 1-B isoform X1 [K05170]
- il1rapl2 (122557428): X-linked interleukin-1 receptor accessory protein-like 2 [K05170]
- 122562235: brain-specific angiogenesis inhibitor 1-associated protein 2-like isoform X1 [K05627]
- magi2a (122561721): atrophin-1 interacting protein 1 [K05629]
- magi1b (122559062): atrophin-1 interacting protein 3 (BAI1-associated protein 1) [K05631]
- cdh31 (122558323): B-cadherin isoform X1 [K05689]
- 122546928: actin, cytoplasmic type 5-like [K05692]
- actb2 (122547285): actin, cytoplasmic 1 [K05692]
- 122548799: actin, non-muscle 6.2 [K05692]
- 122548800: actin, non-muscle 6.2-like [K05692]
- 122548801: actin-3-like [K05692]
- 122548802: actin, non-muscle 6.2-like [K05692]
- 122548948: actin-3-like [K05692]
- 122548949: actin, cytoplasmic type 5-like [K05692]
- 122562165: actin, cytoplasmic type 5 [K05692]
- 122554240: receptor-type tyrosine-protein phosphatase F-like isoform X1 [K05695; EC 3.1.3.48]
- 122542742: alpha-actinin-1-like isoform X1 [K05699]
- actn1 (122553789): alpha-actinin-1 isoform X1 [K05699]
- vcla (122541727): vinculin a [K05700]
- tjp1a (122542509): tight junction protein 1 [K05701]
- afdna (122552965): afadin [K05702]
- 122548458: tyrosine-protein kinase Fyn isoform X1 [K05703; EC 2.7.10.2]
- 122563474: proto-oncogene tyrosine-protein kinase Yrk-like isoform X1 [K05703; EC 2.7.10.2]
- 122560199: proto-oncogene tyrosine-protein kinase Src-like isoform X1 [K05704; EC 2.7.10.2]
- 122550082: integrin beta-1-like isoform X1 [K05719]
- 122550083: integrin beta-1-like isoform X1 [K05719]
- ptk2aa (122548888): protein tyrosine kinase 2aa isoform X1 [K05725; EC 2.7.10.2]
- bcar1 (122558450): breast cancer anti-estrogen resistance 1 [K05726]
- csk (122542488): tyrosine-protein kinase CSK isoform X1 [K05728; EC 2.7.10.4]
- vav2 (122540128): guanine nucleotide exchange factor VAV [K05730]
- vav1 (122552271): guanine nucleotide exchange factor VAV [K05730]
- 122557344: serine/threonine-protein kinase PAK 3 isoform X1 [K05733; EC 2.7.11.1]
- pak4 (122542744): serine/threonine-protein kinase PAK 4 [K05734; EC 2.7.11.1]
- 122553999: serine/threonine-protein kinase PAK 4-like isoform X1 [K05734; EC 2.7.11.1]
- pak5 (122553087): serine/threonine-protein kinase PAK 5-like isoform X1 [K05736; EC 2.7.11.1]
- git1 (122563997): ARF GTPase-activating protein GIT1 [K05737]
- 122554458: actin-related protein 2/3 complex subunit 5-like isoform X1 [K05754]
- arpc5lb (122564846): actin related protein 2/3 complex, subunit 5-like, b [K05754]
- arpc4 (122558898): actin-related protein 2/3 complex subunit 4 isoform X1 [K05755]
- arpc3 (122562664): actin-related protein 2/3 complex subunit 3 [K05756]
- 122560530: actin-related protein 2/3 complex subunit 1A-B [K05757]
- arpc1b (122560808): actin-related protein 2/3 complex subunit 1B-like [K05757]
- arpc2 (122551852): actin-related protein 2/3 complex subunit 2 [K05758]
- 122548062: paxillin [K05760]
- 122550719: radixin [K05762]
- msna (122557289): radixin [K05762]
- lyn (122549104): tyrosine-protein kinase Lyn isoform X1 [K05854; EC 2.7.10.2]
- 122563454: proto-oncogene tyrosine-protein kinase LCK-like [K05856; EC 2.7.10.2]
- plcg2 (122558270): 1-phosphatidylinositol 4,5-bisphosphate phosphodiesterase gamma-2 [K05859; EC 3.1.4.11]
- prkci (122556149): protein kinase C iota type isoform X1 [K06069; EC 2.7.11.13]
- nectin1b (122540536): poliovirus receptor-related protein 1 [K06081]
- lmo7a (122550529): LIM domain only protein 7 isoform X1 [K06084]
- 122547114: afadin- and alpha-actinin-binding protein-like [K06085]
- ssx2ipa (122554109): synovial sarcoma, X breakpoint 2 interacting protein a isoform X1 [K06085]
- 122541752: sorbin and SH3 domain containing protein 1 [K06086]
- pard6a (122558459): partitioning defective 6 homolog alpha [K06093]
- 122560062: partitioning defective 6 homolog beta-like [K06093]
- 122564350: partitioning defective 6 homolog gamma-like isoform X1 [K06093]
- mpdz (122562047): multiple PDZ domain protein [K06095]
- tjp2a (122563218): tight junction protein 2 [K06098]
- sptan1 (122564987): spectrin alpha chain, non-erythrocytic 1 isoform X1 [K06114]
- sptbn4b (122542711): spectrin beta, non-erythrocytic 1/4/5 [K06115]
- sptbn1 (122552871): spectrin beta chain, non-erythrocytic 1 isoform X1 [K06115]
- sptbn5 (122554023): spectrin beta, non-erythrocytic 1/4/5 [K06115]
- 122560705: 3-phosphoinositide-dependent protein kinase 1-like isoform X1 [K06276; EC 2.7.11.1]
- 122555179: T-cell surface glycoprotein CD2 [K06449]
- itgb2 (122551396): integrin beta-2 isoform X1 [K06464]
- itga4 (122551499): integrin alpha-4 isoform X1 [K06483]
- ncam1a (122540675): neural cell adhesion molecule 1-like isoform X1 [K06491]
- ncam2a (122555418): neural cell adhesion molecule 2-like isoform X1 [K06491]
- itgb3b (122540019): integrin beta-3-like isoform X1 [K06493]
- 122544222: poliovirus receptor-related protein 2 [K06531]
- 122552159: CD209 antigen-like protein C [K06563]
- 122552434: CD209 antigen-like protein C isoform X1 [K06563]
- 122552439: CD209 antigen-like protein C [K06563]
- 122552440: CD209 antigen-like protein C [K06563]
- cd226 (122549138): CD226 antigen [K06567]
- 122550453: poliovirus receptor-related protein 3 [K06592]
- abl1 (122564979): tyrosine-protein kinase ABL1 [K06619; EC 2.7.10.2]
- nrp1a (122550084): neuropilin 1 [K06724]
- jam2a (122555417): junctional adhesion molecule 2 [K06735]
- 122548761: cadherin-2-like [K06736]
- robo1 (122555433): roundabout, axon guidance receptor 1 [K06753]
- robo2 (122554858): roundabout, axon guidance receptor 2 [K06754]
- robo3 (122540717): roundabout, axon guidance receptor 3 [K06755]
- nrcama (122559498): neuronal cell adhesion molecule [K06756]
- nfasca (122563077): neurofascin [K06757]
- cntn1b (122559499): contactin 1b [K06759]
- cntn2 (122563078): contactin-2 [K06760]
- dcc (122565042): deleted in colorectal carcinoma [K06765]
- 122544193: myelin associated glycoprotein [K06771]
- 122562121: receptor-type tyrosine-protein phosphatase delta isoform X1 [K06777; EC 3.1.3.48]
- 122565203: receptor-type tyrosine-protein phosphatase delta-like isoform X1 [K06778; EC 3.1.3.48]
- cadm1a (122540661): cell adhesion molecule 1 [K06781]
- 122554859: cell adhesion molecule 2 [K06782]
- robo4 (122540722): roundabout, axon guidance receptor 4 [K06784]
- jam3b (122540683): junctional adhesion molecule 3 [K06785]
- 122555390: junctional adhesion molecule 4 [K06786]
- esama (122540714): endothelial cell adhesion molecule [K06787]
- cxadr (122555419): coxsackievirus and adenovirus receptor [K06788]
- clmpa (122540689): adipocyte-specific adhesion molecule [K06789]
- 122551427: neuropilin-2-like isoform X1 [K06819]
- 122558816: plexin A [K06820]
- plxna4 (122561829): plexin A [K06820]
- plxna2 (122562936): plexin A [K06820]
- 122561411: slit 1 [K06838]
- slit2 (122555015): slit 2 [K06839]
- 122560669: netrin 1 [K06843]
- ntn1a (122562114): netrin 1 [K06843]
- foxo1a (122550824): forkhead box protein O1-A [K07201]
- ptpn11b (122540407): tyrosine-protein phosphatase non-receptor type 11b isoform X1 [K07293; EC 3.1.3.48]
- ptpn11a (122562577): tyrosine-protein phosphatase non-receptor type 11 [K07293; EC 3.1.3.48]
- lcp2a (122556775): lymphocyte cytosolic protein 2 [K07361]
- 122555801: NCK adaptor protein 1 [K07365]
- 122539927: tubulin alpha-3 chain-like [K07374]
- 122543305: tubulin alpha-1C chain [K07374]
- 122543306: tubulin alpha chain [K07374]
- 122543307: tubulin alpha-1A chain [K07374]
- 122545707: tubulin alpha-3 chain-like isoform X1 [K07374]
- 122545722: tubulin alpha-1B chain-like isoform X1 [K07374]
- 122545740: tubulin alpha-8 chain-like [K07374]
- 122545763: tubulin alpha-1C chain-like isoform X1 [K07374]
- 122546961: tubulin alpha-1D chain-like [K07374]
- 122547696: tubulin alpha-1C chain-like [K07374]
- 122548201: tubulin alpha-1 chain-like [K07374]
- 122551809: tubulin alpha-1A chain-like [K07374]
- 122551811: tubulin alpha chain-like [K07374]
- 122551812: tubulin alpha-1D chain [K07374]
- 122551814: tubulin alpha-1D chain-like isoform X1 [K07374]
- 122551815: tubulin alpha-3 chain-like [K07374]
- 122551950: tubulin alpha-4A chain-like [K07374]
- 122563340: tubulin alpha chain, testis-specific-like [K07374]
- 122540782: tubulin beta-4 chain-like [K07375]
- 122541496: tubulin beta-4B chain [K07375]
- 122544975: tubulin beta chain [K07375]
- 122548860: tubulin beta-5 chain-like [K07375]
- 122558329: tubulin beta-3 chain [K07375]
- 122559998: tubulin beta chain-like [K07375]
- 122564498: tubulin beta chain isoform X1 [K07375]
- 122564705: tubulin beta-4B chain-like [K07375]
- 122564706: tubulin beta chain-like isoform X1 [K07375]
- 122564723: tubulin beta chain-like [K07375]
- 122564724: tubulin beta chain-like isoform X1 [K07375]
- 122544416: neuroligin-4, X-linked-like [K07378]
- nlgn4xa (122550927): neuroligin 4 X-linked a isoform X1 [K07378]
- nlgn1 (122555931): neuroligin-1 isoform X1 [K07378]
- nlgn3a (122557257): neuroligin-3a isoform X1 [K07378]
- cntnap1 (122565529): contactin associated protein 1 [K07379]
- 122550254: contactin associated protein-like 2 [K07380]
- 122539499: netrin receptor unc-5 [K07521]
- unc5b (122541928): netrin receptor unc-5 [K07521]
- 122543063: netrin receptor unc-5 [K07521]
- unc5a (122556995): netrin receptor unc-5 [K07521]
- lrrc4ca (122557667): netrin-G1 ligand [K07523]
- 122559274: SLIT-ROBO Rho GTPase-activating protein 3-like [K07526]
- srgap1a (122559849): SLIT-ROBO Rho GTPase-activating protein 1-like isoform X1 [K07526]
- srgap2 (122563016): SLIT-ROBO Rho GTPase-activating protein 2 isoform X1 [K07526]
- 122559705: Ras-related protein Rap-1B [K07836]
- 122542863: ADP-ribosylation factor 6 [K07941]
- 122547175: ADP-ribosylation factor 6-like [K07941]
- 122553006: ADP-ribosylation factor 6-like [K07941]
- 122550908: SH2 domain-containing protein 1B [K07989]
- si:ch73-264p11.1 (122555257): SH2 domain-containing protein 1B [K07989]
- 122557307: SH2 domain-containing protein 1A [K07990]
- ezrb (122552926): ezrin [K08007]
- rapgef2b (122539311): rap guanine nucleotide exchange factor 2 isoform X1 [K08018]
- rapgef6 (122556577): Rap guanine nucleotide exchange factor 6 [K08020]
- 122550233: triple functional domain protein-like [K08810; EC 2.7.11.1]
- ank2b (122553439): ankyrin-2b isoform X1 [K09255]
- ank3b (122561032): ankyrin-3 isoform X1 [K09259]
- 122542322: myosin heavy chain 9/10/11/14 [K10352]
- 122560464: myosin heavy chain 9/10/11/14 [K10352]
- 122562058: myosin heavy chain 9/10/11/14 [K10352]
- 122562779: dynein light chain LC8-type [K10418]
- 122563976: dynein light chain LC8-type [K10418]
- 122543383: myosin light chain 6 [K12751]
- 122551023: myosin regulatory light chain 9 [K12755]
- 122560196: myosin regulatory light chain 9 [K12755]
- 122549039: myosin regulatory light chain 12 [K12757]
- cd2ap (122544104): CD2-associated protein isoform X1 [K13738]
- dok1b (122550469): docking protein 1 [K14752]
- rims1a (122543331): regulating synaptic membrane exocytosis protein 1-like isoform X1 [K15291]
- 122555096: T-cell immunoreceptor with Ig and ITIM domains [K16350]
- lrfn5a (122553659): leucine-rich repeat and fibronectin type-III domain-containing protein 5 [K16358]
- lrrc4ba (122542193): netrin-G3 ligand [K16360]
- crtam (122540663): cytotoxic and regulatory T-cell molecule [K16361]
- gldn (122540977): gliomedin [K16364]
- iqgap1 (122542580): Ras GTPase-activating-like protein IQGAP1 [K16848]
- 122553124: actin-related protein 2 isoform X1 [K17260]
- 122549211: myelin basic protein [K17269]
- prkcq (122561854): protein kinase C theta type isoform X1 [K18052; EC 2.7.11.13]
- 122554482: podocin [K18268]
- 122550120: actin-related protein 3B isoform X1 [K18584]
- actr3 (122551690): actin-related protein 3 isoform X1 [K18584]
- 122546927: peripheral myelin protein 22 [K19289]
- pmp22b (122562049): peripheral myelin protein 22 [K19289]
- prkcba (122560735): protein kinase C, beta a isoform X1 [K19662; EC 2.7.11.13]
- 122549183: protein MTSS 1-like isoform X1 [K20128]
- mtss2b (122558578): protein MTSS 2-like isoform X1 [K20128]
- grip2b (122559275): glutamate receptor-interacting protein 2 [K20251]
- grip1 (122559709): glutamate receptor-interacting protein 1 isoform X1 [K20251]
- caskin1 (122560521): caskin-1 isoform X1 [K21952]
- caskin2b (122562005): caskin-2-like isoform X1 [K21952]
- wasla (122559534): WASP like actin nucleation promoting factor a isoform X1 [K23612]
- 122543854: spectrin beta, non-erythrocytic 2 [K23932]
- epb41l2 (122544298): band 4.1-like protein 1/2/3 [K23961]
- 122549365: band 4.1-like protein 1/2/3 [K23961]
- mpp3a (122539895): MAGUK p55 subfamily member 3 [K24049]
- slitrk1 (122550540): SLIT and NTRK-like protein 1 [K25832]
- slitrk2 (122557523): SLIT and NTRK-like protein 2 [K25833]
- slitrk3a (122555893): SLIT and NTRK-like protein 3 [K25834]
- slitrk5 (122550545): SLIT and NTRK-like protein 5 [K25836]
- slitrk6 (122550542): SLIT and NTRK-like protein 6 [K25837]
- kirrel3a (122540749): Kirrel/Neph family protein [K25874]
- ppfia3 (122542170): liprin-alpha-3 isoform X1 [K26226]
- ppfia1 (122557607): liprin-alpha-1-like isoform X1 [K26226]
- ppfia2 (122559733): liprin-alpha-2 isoform X1 [K26226]
- ppfia4 (122563245): liprin-alpha-4 isoform X1 [K26226]
- pals2a (122549753): MAGUK p55 subfamily member 6 [K28619]
